Pentose phosphate pathway in Halorubrum salinarum

Class: Carbohydrate degradation. Proteins placed by automatic annotation (unreviewed entries).

Sub-pathway: D-ribose 5-phosphate from D-ribulose 5-phosphate (non-oxidative stage)
Step 1 of 1: ribose-5-phosphate isomerase (EC 5.3.1.6). Genes: rpiA (HPS36_07430, A0A7D3YMA6)
  aldehydo-D-ribose 5-phosphate = D-ribulose 5-phosphate [RHEA:14657]

Sub-pathway: D-ribulose 5-phosphate from D-glucose 6-phosphate (oxidative stage)
Step 1 of 3: glucose-6-phosphate dehydrogenase [NAD(P)(+)] (EC 1.1.1.363). Genes: HPS36_06255 (A0A7D3YLZ0)
  D-glucose 6-phosphate + NAD(+) = 6-phospho-D-glucono-1,5-lactone + NADH + H(+) [RHEA:38215]

Not placed at a step:
Member: phosphogluconate dehydrogenase (NAD(+)-dependent, decarboxylating) (EC 1.1.1.343). Genes: HPS36_11050 (A0A7D4BQY7)
  6-phospho-D-gluconate + NAD(+) = D-ribulose 5-phosphate + CO2 + NADH [RHEA:33023]
